Organism: Anaerosolibacter carboniphilus. Proteins placed by automatic annotation (unreviewed entries).

Sub-pathway: (S)-tetrahydrodipicolinate from L-aspartate
Step 1 of 4: aspartate kinase (EC 2.7.2.4). Genes: HNQ80_003172 (A0A841KU02), HNQ80_004608 (A0A841KXT3), HNQ80_001848 (A0A841L039), HNQ80_002634 (A0A841L046)
  L-aspartate + ATP = 4-phospho-L-aspartate + ADP [RHEA:23776]
Step 2 of 4: aspartate-semialdehyde dehydrogenase (EC 1.2.1.11). Genes: asd (HNQ80_003171, A0A841L413), asd (HNQ80_004434, A0A841L7N2)
  L-aspartate 4-semialdehyde + phosphate + NADP(+) = 4-phospho-L-aspartate + NADPH + H(+) [RHEA:24284]
Step 3 of 4: 4-hydroxy-tetrahydrodipicolinate synthase (EC 4.3.3.7). Genes: dapA (HNQ80_004435, A0A841KX42), dapA (HNQ80_003166, A0A841KYL9)
  L-aspartate 4-semialdehyde + pyruvate = (2S,4S)-4-hydroxy-2,3,4,5-tetrahydrodipicolinate + H2O + H(+) [RHEA:34171]
Step 4 of 4: 4-hydroxy-tetrahydrodipicolinate reductase (EC 1.17.1.8). Genes: dapB (HNQ80_004436, A0A841KY49)
  (S)-2,3,4,5-tetrahydrodipicolinate + NAD(+) + H2O = (2S,4S)-4-hydroxy-2,3,4,5-tetrahydrodipicolinate + NADH + H(+) [RHEA:35323]
  (S)-2,3,4,5-tetrahydrodipicolinate + NADP(+) + H2O = (2S,4S)-4-hydroxy-2,3,4,5-tetrahydrodipicolinate + NADPH + H(+) [RHEA:35331]
Step 4 of 4: 4-hydroxy-tetrahydrodipicolinate reductase (EC 1.17.1.8). Genes: dapB (HNQ80_003173, A0A841KUJ8)
  (S)-2,3,4,5-tetrahydrodipicolinate + NADP(+) + H2O = (2S,4S)-4-hydroxy-2,3,4,5-tetrahydrodipicolinate + NADPH + H(+) [RHEA:35331]
  (S)-2,3,4,5-tetrahydrodipicolinate + NAD(+) + H2O = (2S,4S)-4-hydroxy-2,3,4,5-tetrahydrodipicolinate + NADH + H(+) [RHEA:35323]

Sub-pathway: LL-2,6-diaminopimelate from (S)-tetrahydrodipicolinate (acetylase route)
Step 1 of 3: tetrahydrodipicolinate N-acetyltransferase (EC 2.3.1.89). Genes: dapH (HNQ80_004437, A0A841L106)
  (S)-2,3,4,5-tetrahydrodipicolinate + acetyl-CoA + H2O = L-2-acetamido-6-oxoheptanedioate + CoA [RHEA:13085]

Sub-pathway: DL-2,6-diaminopimelate from LL-2,6-diaminopimelate
Step 1 of 1: diaminopimelate epimerase (EC 5.1.1.7). Genes: dapF (HNQ80_000141, A0A841KT31), dapF (HNQ80_004918, A0A841KZK2)
  (2S,6S)-2,6-diaminopimelate = meso-2,6-diaminopimelate [RHEA:15393]

Sub-pathway: L-lysine from DL-2,6-diaminopimelate
Step 1 of 1: diaminopimelate decarboxylase (EC 4.1.1.20). Genes: lysA (HNQ80_004607, A0A841KYN1), lysA (HNQ80_005160, A0A841L7D1)
  meso-2,6-diaminopimelate + H(+) = L-lysine + CO2 [RHEA:15101]

Pathway: L-lysine biosynthesis via DAP pathway (amino-acid biosynthesis) in Anaerosolibacter carboniphilus.
